Organism: Reinekea blandensis MED297. Proteins placed by automatic annotation (unreviewed entries).

Sub-pathway: L-leucine from 3-methyl-2-oxobutanoate
Step 1 of 4: 2-isopropylmalate synthase (EC 2.3.3.13). Genes: leuA (MED297_05194, A4BJ60)
  3-methyl-2-oxobutanoate + acetyl-CoA + H2O = (2S)-2-isopropylmalate + CoA + H(+) [RHEA:21524]
Step 2 of 4: 3-isopropylmalate dehydratase (EC 4.2.1.33). Genes: leuD (MED297_17857, A4BHD4), leuC (MED297_17862, A4BHD5)
  (2R,3S)-3-isopropylmalate = (2S)-2-isopropylmalate [RHEA:32287]
Step 3 of 4: 3-isopropylmalate dehydrogenase (EC 1.1.1.85). Genes: leuB (MED297_17852, A4BHD3)
  (2R,3S)-3-isopropylmalate + NAD(+) = 4-methyl-2-oxopentanoate + CO2 + NADH [RHEA:32271]
Step 4 of 4: branched-chain-amino-acid transaminase (EC 2.6.1.42). Genes: MED297_10686 (A4BAL5)
  L-leucine + 2-oxoglutarate = 4-methyl-2-oxopentanoate + L-glutamate [RHEA:18321]
  L-isoleucine + 2-oxoglutarate = (S)-3-methyl-2-oxopentanoate + L-glutamate [RHEA:24801]
  L-valine + 2-oxoglutarate = 3-methyl-2-oxobutanoate + L-glutamate [RHEA:24813]

Pathway: L-leucine biosynthesis (amino-acid biosynthesis) in Reinekea blandensis MED297.
